Ubiquinone biosynthesis in Electrophorus electricus

Class: Cofactor biosynthesis. Proteins placed by automatic annotation (unreviewed entries).

Member: 2-methoxy-6-polyprenyl-1,4-benzoquinol methylase (EC 2.1.1.201). Genes: COQ5 (A0A4W4EYS0)
  a 2-methoxy-6-(all-trans-polyprenyl)benzene-1,4-diol + S-adenosyl-L-methionine = a 5-methoxy-2-methyl-3-(all-trans-polyprenyl)benzene-1,4-diol + S-adenosyl-L-homocysteine + H(+) [RHEA:28286]
Member: 3-demethylubiquinol 3-O-methyltransferase (EC 2.1.1.64); polyprenyldihydroxybenzoate methyltransferase (EC 2.1.1.114). Genes: COQ3 (A0A4W4EHZ0)
  a 3-demethylubiquinol + S-adenosyl-L-methionine = a ubiquinol + S-adenosyl-L-homocysteine + H(+) [RHEA:44380]
  a 3-demethylubiquinone + S-adenosyl-L-methionine = a ubiquinone + S-adenosyl-L-homocysteine [RHEA:81215]
  a 3,4-dihydroxy-5-(all-trans-polyprenyl)benzoate + S-adenosyl-L-methionine = a 4-hydroxy-3-methoxy-5-(all-trans-polyprenyl)benzoate + S-adenosyl-L-homocysteine + H(+) [RHEA:44452]
Member: 4-hydroxybenzoate polyprenyltransferase (EC 2.5.1.39). Genes: COQ2 (A0A4W4HDU9)
  an all-trans-polyprenyl diphosphate + 4-hydroxybenzoate = a 4-hydroxy-3-(all-trans-polyprenyl)benzoate + diphosphate [RHEA:44504]
  all-trans-decaprenyl diphosphate + 4-hydroxybenzoate = 4-hydroxy-3-(all-trans-decaprenyl)benzoate + diphosphate [RHEA:44564]
  all-trans-nonaprenyl diphosphate + 4-hydroxybenzoate = 4-hydroxy-3-(all-trans-nonaprenyl)benzoate + diphosphate [RHEA:17709]
Member: 4-hydroxybenzoate polyprenyltransferase (EC 2.5.1.39). Genes: UBIAD1 (A0A4W4DWI4)
  all-trans-decaprenyl diphosphate + 4-hydroxybenzoate = 4-hydroxy-3-(all-trans-decaprenyl)benzoate + diphosphate [RHEA:44564]
  menadiol + (2E,6E,10E)-geranylgeranyl diphosphate = menaquinol-4 + diphosphate [RHEA:74083]
Member: 3-demethoxyubiquinol 3-hydroxylase (EC 1.14.99.60). Genes: COQ7 (A0A4W4HD78)
  a 5-methoxy-2-methyl-3-(all-trans-polyprenyl)benzene-1,4-diol + AH2 + O2 = a 3-demethylubiquinol + A + H2O [RHEA:50908]
Member: 4-hydroxy-3-methoxy-5-polyprenylbenzoate decarboxylase (EC 4.1.1.130). Genes: COQ4 (A0A4W4GV47)
  a 4-hydroxy-3-methoxy-5-(all-trans-polyprenyl)benzoate + H(+) = a 2-methoxy-6-(all-trans-polyprenyl)phenol + CO2 [RHEA:81179]
Member: 2-methoxy-6-polyprenylphenol 4-hydroxylase (EC 1.14.15.46); 4-hydroxy-3-polyprenylbenzoate 5-hydroxylase (EC 1.14.15.45). Genes: COQ6 (A0A4W4GCA6)
  a 2-methoxy-6-(all-trans-polyprenyl)phenol + 2 reduced [2Fe-2S]-[ferredoxin] + O2 + 2 H(+) = a 2-methoxy-6-(all-trans-polyprenyl)benzene-1,4-diol + 2 oxidized [2Fe-2S]-[ferredoxin] + H2O [RHEA:81183]
  a 4-hydroxy-3-(all-trans-polyprenyl)benzoate + 2 reduced [2Fe-2S]-[ferredoxin] + O2 + 2 H(+) = a 3,4-dihydroxy-5-(all-trans-polyprenyl)benzoate + 2 oxidized [2Fe-2S]-[ferredoxin] + H2O [RHEA:81195]
Member: 4-hydroxy-3-polyprenylbenzoate 5-hydroxylase (EC 1.14.15.45); 2-methoxy-6-polyprenylphenol 4-hydroxylase (EC 1.14.15.46). Genes: COQ6 (A0A4W4GC92)
  a 4-hydroxy-3-(all-trans-polyprenyl)benzoate + 2 reduced [2Fe-2S]-[ferredoxin] + O2 + 2 H(+) = a 3,4-dihydroxy-5-(all-trans-polyprenyl)benzoate + 2 oxidized [2Fe-2S]-[ferredoxin] + H2O [RHEA:81195]
  a 2-methoxy-6-(all-trans-polyprenyl)phenol + 2 reduced [2Fe-2S]-[ferredoxin] + O2 + 2 H(+) = a 2-methoxy-6-(all-trans-polyprenyl)benzene-1,4-diol + 2 oxidized [2Fe-2S]-[ferredoxin] + H2O [RHEA:81183]
Other members. Genes: COQ9 (A0A4W4GAE0), coq8aa (A0A4W4HEE3), coq8ab (A0A4W4HM77)
